MapMan bin: Protein biosynthesis > ribosome biogenesis > small ribosomal subunit (SSU) > SSU processome > pre-40S ribosomal subunit nuclear assembly > assembly factor (ENP1)
Species: Olea europaea
Database: MapMan bin assignment (PLAZA 5.0)
Identifier: 17.1.3.2.1.5
Parent bin: Protein biosynthesis > ribosome biogenesis > small ribosomal subunit (SSU) > SSU processome > pre-40S ribosomal subunit nuclear assembly

Genes assigned to this bin (1):
- Oeu058434.1
